Riboflavin metabolism - Empedobacter falsenii
KEGG pathway efal00740
Organism: Empedobacter falsenii (Prokaryotes > Bacteria > Bacteroidota > Empedobacter)
Projected from a reference pathway through KEGG orthologs, so not all of it need apply to this organism.
Class: Metabolism > Metabolism of cofactors and vitamins

Riboflavin biosynthesis, plants and bacteria, GTP => riboflavin/FMN/FAD (module M00125, partly present):
1. GTP => 2,5-Diamino-6-(5-phospho-D-ribosylamino)pyrimidin-4(3H)-one. GTP + 4 H2O <=> Formate + 2,5-Diamino-6-(5-phospho-D-ribosylamino)pyrimidin-4(3H)-one + 2 Orthophosphate (R00425, EC 3.5.4.25). Catalysed by 3,4-dihydroxy 2-butanone 4-phosphate synthase / GTP cyclohydrolase II: ribB (FH779_14415).
2. 2,5-Diamino-6-(5-phospho-D-ribosylamino)pyrimidin-4(3H)-one => 5-Amino-6-(5'-phosphoribosylamino)uracil. 2,5-Diamino-6-(5-phospho-D-ribosylamino)pyrimidin-4(3H)-one + H2O <=> 5-Amino-6-(5'-phosphoribosylamino)uracil + Ammonia (R03459, EC 3.5.4.26). Catalysed by diaminohydroxyphosphoribosylaminopyrimidine deaminase / 5-amino-6-(5-phosphoribosylamino)uracil reductase: ribD (FH779_06145).
3. 5-Amino-6-(5'-phosphoribosylamino)uracil => 5-Amino-6-(5'-phospho-D-ribitylamino)uracil. 5-Amino-6-(5'-phospho-D-ribitylamino)uracil + NADP+ <=> 5-Amino-6-(5'-phosphoribosylamino)uracil + NADPH + H+ (R03458, EC 1.1.1.193). Catalysed by diaminohydroxyphosphoribosylaminopyrimidine deaminase / 5-amino-6-(5-phosphoribosylamino)uracil reductase: ribD.
4. 5-Amino-6-(5'-phospho-D-ribitylamino)uracil => 5-Amino-6-(1-D-ribitylamino)uracil. Reaction R07280. No gene is listed for this step.
5. New starting compound: D-Ribulose 5-phosphate => L-3,4-Dihydroxybutan-2-one 4-phosphate. D-Ribulose 5-phosphate <=> L-3,4-Dihydroxybutan-2-one 4-phosphate + Formate (R07281, EC 4.1.99.12). Catalysed by 3,4-dihydroxy 2-butanone 4-phosphate synthase: ribB (FH779_11520); 3,4-dihydroxy 2-butanone 4-phosphate synthase / GTP cyclohydrolase II: ribB.
6. 5-Amino-6-(1-D-ribitylamino)uracil + L-3,4-Dihydroxybutan-2-one 4-phosphate => 6,7-Dimethyl-8-(D-ribityl)lumazine. 5-Amino-6-(1-D-ribitylamino)uracil + L-3,4-Dihydroxybutan-2-one 4-phosphate <=> 6,7-Dimethyl-8-(D-ribityl)lumazine + 2 H2O + Orthophosphate (R04457, EC 2.5.1.78). Catalysed by 6,7-dimethyl-8-ribityllumazine synthase: FH779_01215.
7. 6,7-Dimethyl-8-(D-ribityl)lumazine => Riboflavin. 2 6,7-Dimethyl-8-(D-ribityl)lumazine <=> Riboflavin + 5-Amino-6-(1-D-ribitylamino)uracil (R00066, EC 2.5.1.9). Catalysed by riboflavin synthase: FH779_17240.
8. Riboflavin => FMN. ATP + Riboflavin <=> ADP + FMN (R00549, EC 2.7.1.26). Catalysed by riboflavin kinase / FMN adenylyltransferase: FH779_16780.
9. FMN => FAD. ATP + FMN <=> Diphosphate + FAD (R00161, EC 2.7.7.2). Catalysed by riboflavin kinase / FMN adenylyltransferase: FH779_16780.

Compounds on the reference map, across all species:
FAD; GTP; FMN; D-Ribulose 5-phosphate; Dimethylallyl diphosphate; Riboflavin; Ribitol; Reduced riboflavin; 5-Amino-6-(5'-phosphoribosylamino)uracil; 2,5-Diamino-6-(5-phospho-D-ribosylamino)pyrimidin-4(3H)-one; FADH2; Prenol; Lumichrome; Reduced FMN; Dimethylbenzimidazole; 6,7-Dimethyl-8-(D-ribityl)lumazine; 5-Amino-6-(5'-phospho-D-ribitylamino)uracil; 5-Amino-6-(1-D-ribitylamino)uracil; 7-Hydroxy-6-methyl-8-ribityllumazine; L-3,4-Dihydroxybutan-2-one 4-phosphate; 2-Amino-5-formylamino-6-(5-phospho-D-ribosylamino)pyrimidin-4(3H)-one; 2,5-Diamino-6-(5-phospho-D-ribitylamino)pyrimidin-4(3H)-one; Dimethylallyl phosphate; Prenylated FMNH2

Related pathways:
* Pentose phosphate pathway; Pentose and glucuronate interconversions; Purine metabolism; Porphyrin metabolism; Terpenoid backbone biosynthesis
